# Protein biosynthesis > translation elongation > eEF2 mRNA-translocation factor activity > regulatory eEF2 diphthamide-modification > diphthamide biosynthesis co-chaperone (DPH4)

Organism: Davidia involucrata
Source: MapMan bin assignment (PLAZA 5.0)

Genes assigned to this bin (2):
- Dinv39329
- Dinv35973

Identifier: 17.5.2.2.4
Parent bin: Protein biosynthesis > translation elongation > eEF2 mRNA-translocation factor activity > regulatory eEF2 diphthamide-modification
